KBase model GCF_000801315.1: Galactose metabolism
Organism: Hymenobacter radioresistens
7 reactions and 10 genes.
The model file names no subsystems; reactions are grouped by the subsystem or pathway that their identifiers have in BiGG, VMH, KEGG or MetaCyc, so a group may be only a fragment of its pathway.

- ATP + D-Tagatose 6-phosphate ⇌ ADP + H+ + D-Tagatose 1,6-biphosphate in the cytosol. ATP:D-tagatose-6-phosphate 1-phosphotransferase (EC 2.7.1.11, 2.7.1.144, 2.7.1.56), encoded by PK28_RS04755 or PK28_RS11640.
- UDP-glucose ⇌ UDP-galactose in the cytosol. UDPglucose 4-epimerase (EC 5.1.3.2), encoded by PK28_RS02505 and PK28_RS02515 and PK28_RS07670.
- UDP-galactose ⇌ UDP-D-galacto-1,4-furanose in the cytosol. UDP-D-galactopyranose furanomutase (EC 5.4.99.9), encoded by PK28_RS15385.
- UTP + D-Galactose 1-phosphate ⇌ PPi + UDP-galactose in the cytosol. UTP:alpha-D-galactose-1-phosphate uridylyltransferase (EC 2.7.7.10), encoded by PK28_RS07035.
- ATP + 2-Dehydro-3-deoxy-D-galactonate ⇌ ADP + H+ + 2-Dehydro-3-deoxy-D-galactonate 6-phosphate in the cytosol. ATP:2-dehydro-3-deoxy-galactonokinase (EC 2.7.1.178, 2.7.1.58), encoded by PK28_RS19770.
- H2O + Melitose → D-Fructose + Melibiose in the cytosol. Raffinose fructohydrolase (EC 3.2.1.26), encoded by PK28_RS17855.
- ATP + Galactose ⇌ ADP + H+ + D-Galactose 1-phosphate in the cytosol. ATP:D-galactose 1-phosphotransferase (EC 2.7.1.6), encoded by PK28_RS07030.

Genes: PK28_RS04755, PK28_RS11640, PK28_RS02505, PK28_RS02515, PK28_RS07670, PK28_RS19770, PK28_RS15385, PK28_RS07035, PK28_RS17855, PK28_RS07030